Target: Nqo2
Organism: Mus musculus (translated from human by orthology)
Identifier: Q9JI75
Protein name: Ribosyldihydronicotinamide dehydrogenase [quinone]

Regulation collected from pathway and interaction resources:
Nfe2l2 (Nuclear factor erythroid 2-related factor 2) acts on Nqo2 [SPIKE; PMID 16545679]
Signalling regulators without a cited paper, each activates Nqo2: Tnf [Wang]
Sp1 induces transcription of Nqo2 [DoRothEA-A, ExTRI, HTRI, HTRIdb, JASPAR, ReMap, RegNetwork, TRED, TRRUST, DoRothEA confidence A; PMID 11154737, 15451063]
Ar (Androgen receptor) regulates transcription of Nqo2 [HTRIdb; PMID 20610535]
Hif1a (Hypoxia-inducible factor 1-alpha) regulates transcription of Nqo2 [HTRIdb; PMID 19828020]
Jund (Transcription factor JunD) induces transcription of Nqo2 [DoRothEA-A, HTRI, HTRIdb, TRRUST, DoRothEA confidence A; PMID 16545679]
Nfe2l2 (Nuclear factor erythroid 2-related factor 2) induces transcription of Nqo2 [ExTRI, GEREDB, PAZAR, ReMap, DoRothEA confidence B; PMID 16545679]
Sp3 (Transcription factor Sp3) induces transcription of Nqo2 [ExTRI, HTRI, HTRIdb, DoRothEA confidence D; PMID 15451063]
Binding partners, no direction known: Gorasp2 [HPRD, HuRI, IntAct, SPIKE; PMID 16189514, 31515488, 32296183, 16713569]; Nqo2 [HINT, HPRD; PMID 10433694, 15350128, 16129418, 16302811, 18254726, 19265439, 21506232, 21538647, 21859103, 22090421, 22206487, 23131339, 25379648, 26636353, 28146103, 29191878, 37561584, 9050836]; Rhob [InnateDB, SPIKE; PMID 19637314]